MapMan bin: Photosynthesis > photophosphorylation > photosystem I > PS-I complex > component PsaG
Species: Ceratophyllum demersum
Database: MapMan bin assignment (PLAZA 5.0)
Identifier: 1.1.4.2.7
Parent bin: Photosynthesis > photophosphorylation > photosystem I > PS-I complex

Genes assigned to this bin (2):
- CDE05G1532
- CDE11G0224
